A KEGG organism pathway
Organism: Clinocottus analis (woolly sculpin) (Eukaryotes > Animals > Fishes > other Teleostei)
The steps and any description are KEGG's general ones. This genome's genes are matched to them by orthology.

[Reaction sequence 1]
1) Uracil <=> 5,6-Dihydrouracil. 5,6-Dihydrouracil + NADP+ <=> Uracil + NADPH + H+ (R00978, EC 1.3.1.2). Catalysed by dihydropyrimidine dehydrogenase (NADP+): dpydb (137802538).
2) 5,6-Dihydrouracil <=> 3-Ureidopropionate. 5,6-Dihydrouracil + H2O <=> 3-Ureidopropionate (R02269, EC 3.5.2.2). Catalysed by dihydropyrimidinase: dpys (137781093).
3) 3-Ureidopropionate => beta-Alanine. 3-Ureidopropionate + H2O <=> beta-Alanine + CO2 + Ammonia (R00905, EC 3.5.1.6). Catalysed by beta-ureidopropionase: upb1 (137779052).
4) New starting compound: Thymine <=> (R)-5,6-Dihydrothymine. (R)-5,6-Dihydrothymine + NADP+ <=> Thymine + NADPH + H+ (R01415, EC 1.3.1.2). Catalysed by dihydropyrimidine dehydrogenase (NADP+): dpydb.
5) (R)-5,6-Dihydrothymine <=> (R)-3-Ureidoisobutyrate. (R)-5,6-Dihydrothymine + H2O <=> (R)-3-Ureidoisobutyrate (R03055, EC 3.5.2.2). Catalysed by dihydropyrimidinase: dpys.
6) (R)-3-Ureidoisobutyrate => (R)-3-Amino-2-methylpropanoate. (R)-3-Ureidoisobutyrate + H2O <=> (R)-3-Amino-2-methylpropanoate + CO2 + Ammonia (R04666, EC 3.5.1.6). Catalysed by beta-ureidopropionase: upb1.

[Reaction sequence 2]
1) UDP => dUDP. dUDP + Thioredoxin disulfide + H2O <=> Thioredoxin + UDP (R02018, EC 1.17.4.1). Catalysed by ribonucleoside-diphosphate reductase subunit M2: rrm2b (137784604), rrm2 (137801338), 137801368.
2) dUDP <=> dUTP. ATP + dUDP <=> ADP + dUTP (R02331, EC 2.7.4.6). Catalysed by nucleoside-diphosphate kinase: nme4 (137786633); adenylate/nucleoside-diphosphate kinase: ak9 (137785832).
3) dUTP => dUMP. dUTP + H2O <=> dUMP + Diphosphate (R02100, EC 3.6.1.23). Catalysed by dUTP diphosphatase: dut (137783596).
4) dUMP => dTMP. dUMP + 5,10-Methylenetetrahydrofolate <=> Dihydrofolate + dTMP (R02101, EC 2.1.1.45). Catalysed by thymidylate synthase: tyms (137788921).
5) dTMP => dTDP. ATP + dTMP <=> ADP + dTDP (R02094, EC 2.7.4.9). Catalysed by dTMP kinase: dtymk (137795642).
6) dTDP <=> dTTP. ATP + dTDP <=> ADP + dTTP (R02093, EC 2.7.4.6). Catalysed by nucleoside-diphosphate kinase: nme4; adenylate/nucleoside-diphosphate kinase: ak9.

[Reaction sequence 3]
1) UMP <=> UDP. ATP + UMP <=> ADP + UDP (R00158, EC 2.7.4.14). Catalysed by UMP-CMP kinase: cmpk1 (137782190).
2) UDP <=> UTP. ATP + UDP <=> ADP + UTP (R00156, EC 2.7.4.6). Catalysed by nucleoside-diphosphate kinase: nme4; adenylate/nucleoside-diphosphate kinase: ak9.
3) UTP => CTP. ATP + UTP + Ammonia <=> ADP + Orthophosphate + CTP (R00571, EC 6.3.4.2). Catalysed by CTP synthase: ctps1b (137781659), ctps1a (137784629). Alternatively: ATP + UTP + L-Glutamine + H2O <=> ADP + Orthophosphate + CTP + L-Glutamate (R00573, EC 6.3.4.2). Catalysed by CTP synthase: ctps1b, ctps1a.
4) CTP <=> CDP. ATP + CDP <=> ADP + CTP (R00570, EC 2.7.4.6). Catalysed by nucleoside-diphosphate kinase: nme4; adenylate/nucleoside-diphosphate kinase: ak9.

[Reaction sequence 4]
1) L-Glutamine => Carbamoyl phosphate. 2 ATP + L-Glutamine + HCO3- + H2O <=> 2 ADP + Orthophosphate + L-Glutamate + Carbamoyl phosphate (R00575, EC 6.3.5.5). Catalysed by carbamoyl-phosphate synthase / aspartate carbamoyltransferase / dihydroorotase: cad (137785514).
2) Carbamoyl phosphate => N-Carbamoyl-L-aspartate. Carbamoyl phosphate + L-Aspartate <=> Orthophosphate + N-Carbamoyl-L-aspartate (R01397, EC 2.1.3.2). Catalysed by carbamoyl-phosphate synthase / aspartate carbamoyltransferase / dihydroorotase: cad.
3) N-Carbamoyl-L-aspartate <=> (S)-Dihydroorotate. (S)-Dihydroorotate + H2O <=> N-Carbamoyl-L-aspartate (R01993, EC 3.5.2.3). Catalysed by carbamoyl-phosphate synthase / aspartate carbamoyltransferase / dihydroorotase: cad.
4) (S)-Dihydroorotate <=> Orotate. (S)-Dihydroorotate + Quinone <=> Orotate + Hydroquinone (R01868, EC 1.3.5.2). Catalysed by dihydroorotate dehydrogenase: dhodh (137783520).
5) Orotate + 5-Phospho-alpha-D-ribose 1-diphosphate <=> Orotidine 5'-phosphate. Orotidine 5'-phosphate + Diphosphate <=> Orotate + 5-Phospho-alpha-D-ribose 1-diphosphate (R01870, EC 2.4.2.10). Catalysed by uridine monophosphate synthetase: umps (137782873).
6) Orotidine 5'-phosphate => UMP. Orotidine 5'-phosphate <=> UMP + CO2 (R00965, EC 4.1.1.23). Catalysed by uridine monophosphate synthetase: umps.

[Reaction sequence 5]
1) ADP => dADP. dADP + Thioredoxin disulfide + H2O <=> Thioredoxin + ADP (R02017, EC 1.17.4.1). Catalysed by ribonucleoside-diphosphate reductase subunit M2: rrm2b, rrm2, 137801368.
2) dADP => dATP. ATP + dADP <=> ADP + dATP (R01137, EC 2.7.4.6). Catalysed by nucleoside-diphosphate kinase: nme4; adenylate/nucleoside-diphosphate kinase: ak9.
3) New starting compound: GDP => dGDP. dGDP + Thioredoxin disulfide + H2O <=> GDP + Thioredoxin (R02019, EC 1.17.4.1). Catalysed by ribonucleoside-diphosphate reductase subunit M2: rrm2b, rrm2, 137801368.
4) dGDP => dGTP. ATP + dGDP <=> ADP + dGTP (R01857, EC 2.7.4.6). Catalysed by nucleoside-diphosphate kinase: nme4; adenylate/nucleoside-diphosphate kinase: ak9.
5) New starting compound: CDP => dCDP. dCDP + Thioredoxin disulfide + H2O <=> Thioredoxin + CDP (R02024, EC 1.17.4.1). Catalysed by ribonucleoside-diphosphate reductase subunit M2: rrm2b, rrm2, 137801368.
6) dCDP <=> dCTP. ATP + dCDP <=> ADP + dCTP (R02326, EC 2.7.4.6). Catalysed by nucleoside-diphosphate kinase: nme4; adenylate/nucleoside-diphosphate kinase: ak9.
7) New starting compound: UDP => dUDP. Reaction R02018 (rrm2b, rrm2, 137801368), as in step 1 of reaction sequence 2.
8) dUDP <=> dUTP. Reaction R02331 (nme4, ak9), as in step 2 of reaction sequence 2.

[Further reactions]
UMP => Uridine. UMP + H2O <=> Uridine + Orthophosphate (R00963, EC 3.1.3.5). Catalysed by 5'-nucleotidase: 137787314; 5'-nucleotidase: nt5e (137801310).
Uridine => UMP. ATP + Uridine <=> ADP + UMP (R00964, EC 2.7.1.48). Catalysed by uridine kinase: uck2b (137779605), uck1 (137783473), 137793465, uckl1b (137800127), uckl1a (137800278).
Uracil <=> Pseudouridine 5'-phosphate. Uracil + D-Ribose 5-phosphate <=> Pseudouridine 5'-phosphate + H2O (R01055, EC 4.2.1.70). Catalysed by pseudouridylate synthase / pseudouridine kinase: zgc:136858 (137804402).
Uridine => UMP. UTP + Uridine <=> UDP + UMP (R00967). Catalysed by uridine kinase: uck2b, uck1, 137793465, uckl1b, uckl1a.
Uridine => UMP. GTP + Uridine <=> GDP + UMP (R00968, EC 2.7.1.48). Catalysed by uridine kinase: uck2b, uck1, 137793465, uckl1b, uckl1a.
Uridine => UMP. ITP + Uridine <=> IDP + UMP (R00970). Catalysed by uridine kinase: uck2b, uck1, 137793465, uckl1b, uckl1a.
Uridine <=> Uracil. Uridine + Orthophosphate <=> Uracil + alpha-D-Ribose 1-phosphate (R01876, EC 2.4.2.3). Catalysed by uridine phosphorylase: upp1 (137781175), upp2 (137782854).
Uridine => UMP. dGTP + Uridine <=> dGDP + UMP (R01880). Catalysed by uridine kinase: uck2b, uck1, 137793465, uckl1b, uckl1a.
Uridine => UMP. dTTP + Uridine <=> dTDP + UMP (R02097). Catalysed by uridine kinase: uck2b, uck1, 137793465, uckl1b, uckl1a.
Uridine => UMP. dCTP + Uridine <=> dCDP + UMP (R02327). Catalysed by uridine kinase: uck2b, uck1, 137793465, uckl1b, uckl1a.
Uridine => UMP. dUTP + Uridine <=> dUDP + UMP (R02332). Catalysed by uridine kinase: uck2b, uck1, 137793465, uckl1b, uckl1a.
UDP => UMP. UDP + H2O <=> UMP + Orthophosphate (R00155, EC 3.6.1.5, 3.6.1.6). Catalysed by apyrase: entpd1 (137789953), entpd3 (137799524); ectonucleoside triphosphate diphosphohydrolase 5/6: 137785382, entpd5a (137787941), entpd6 (137803386); soluble calcium-activated nucleotidase 1: cant1a (137786617), cant1b (137795087); ectonucleoside triphosphate diphosphohydrolase 4: 137790068, entpd4 (137805376).
dUMP => dUDP. ATP + dUMP <=> ADP + dUDP (R02098, EC 2.7.4.9). Catalysed by dTMP kinase: dtymk.
dUMP => Deoxyuridine. dUMP + H2O <=> Deoxyuridine + Orthophosphate (R02102, EC 3.1.3.5, 3.1.3.89). Catalysed by 5'-nucleotidase: 137787314; 5'-deoxynucleotidase: hddc2 (137785406); 5'-nucleotidase: nt5e.
Deoxyuridine => dUMP. ATP + Deoxyuridine <=> ADP + dUMP (R02099, EC 2.7.1.21). Catalysed by thymidine kinase: tk2 (137779747), tk1 (137795078).
Deoxyuridine <=> Uracil. Deoxyuridine + Orthophosphate <=> Uracil + 2-Deoxy-D-ribose 1-phosphate (R02484, EC 2.4.2.3, 2.4.2.4). Catalysed by uridine phosphorylase: upp1, upp2; thymidine phosphorylase: tymp (137791817).
dTMP => Thymidine. dTMP + H2O <=> Thymidine + Orthophosphate (R01569, EC 3.1.3.5, 3.1.3.89). Catalysed by 5'-nucleotidase: 137787314; 5'-deoxynucleotidase: hddc2; 5'-nucleotidase: nt5e.
Thymidine => dTMP. ATP + Thymidine <=> ADP + dTMP (R01567, EC 2.7.1.21). Catalysed by thymidine kinase: tk2, tk1.
Thymidine <=> Thymine + 2-Deoxy-D-ribose 1-phosphate. Thymidine + Orthophosphate <=> Thymine + 2-Deoxy-D-ribose 1-phosphate (R01570, EC 2.4.2.4). Catalysed by thymidine phosphorylase: tymp.
dTDP => dTMP. dTDP + H2O <=> dTMP + Orthophosphate (R02092, EC 3.6.1.5). Catalysed by apyrase: entpd1, entpd3.
dTTP => dTDP. dTTP + H2O <=> dTDP + Orthophosphate (R02095, EC 3.6.1.5). Catalysed by apyrase: entpd1, entpd3.
dTTP => dTMP. dTTP + H2O <=> dTMP + Diphosphate (R11323, EC 3.6.1.9, 3.6.1.-). Catalysed by ectonucleotide pyrophosphatase/phosphodiesterase family member 1/3: 137784556, enpp1 (137785533); putative bifunctional nucleoside triphosphate pyrophosphatase / methyltransferase: asmtl (137783163).
UTP => UDP. UTP + H2O <=> UDP + Orthophosphate (R00159, EC 3.6.1.5). Catalysed by apyrase: entpd1, entpd3.
UTP => UMP. UTP + H2O <=> UMP + Diphosphate (R00662, EC 3.6.1.9, 3.6.1.-). Catalysed by ectonucleotide pyrophosphatase/phosphodiesterase family member 1/3: 137784556, enpp1; putative bifunctional nucleoside triphosphate pyrophosphatase / methyltransferase: asmtl.
CTP => CMP. CTP + H2O <=> CMP + Diphosphate (R00515, EC 3.6.1.9, 3.6.1.-). Catalysed by ectonucleotide pyrophosphatase/phosphodiesterase family member 1/3: 137784556, enpp1; putative bifunctional nucleoside triphosphate pyrophosphatase / methyltransferase: asmtl.
Cytidine => CMP. ATP + Cytidine <=> ADP + CMP (R00513, EC 2.7.1.48). Catalysed by uridine kinase: uck2b, uck1, 137793465, uckl1b, uckl1a.
CMP => Cytidine. CMP + H2O <=> Cytidine + Orthophosphate (R00511, EC 3.1.3.5). Catalysed by 5'-nucleotidase: 137787314; 5'-nucleotidase: nt5e.
Cytidine => CMP. UTP + Cytidine <=> UDP + CMP (R00516). Catalysed by uridine kinase: uck2b, uck1, 137793465, uckl1b, uckl1a.
CMP <=> CDP. ATP + CMP <=> ADP + CDP (R00512, EC 2.7.4.14). Catalysed by UMP-CMP kinase: cmpk1.
CDP => CMP. CDP + H2O <=> CMP + Orthophosphate (R00514, EC 3.6.1.5). Catalysed by apyrase: entpd1, entpd3.
dCTP => dCMP. dCTP + H2O <=> dCMP + Diphosphate (R01668, EC 3.6.1.12). Catalysed by dCTP diphosphatase: dctpp1 (137793122).
dCMP => dUMP. dCMP + H2O <=> dUMP + Ammonia (R01663, EC 3.5.4.12). Catalysed by dCMP deaminase: dctd (137794836).
dCMP => Deoxycytidine. dCMP + H2O <=> Deoxycytidine + Orthophosphate (R01664, EC 3.1.3.5, 3.1.3.89). Catalysed by 5'-nucleotidase: 137787314; 5'-deoxynucleotidase: hddc2; 5'-nucleotidase: nt5e.
Deoxycytidine => dCMP. ATP + Deoxycytidine <=> ADP + dCMP (R01666, EC 2.7.1.74). Catalysed by deoxycitidine/deoxyadenosine/deoxyguanosine kinase: dck (137783512).
dCMP <=> dCDP. ATP + dCMP <=> ADP + dCDP (R01665, EC 2.7.4.14). Catalysed by UMP-CMP kinase: cmpk1.
2'-Deoxy-5-hydroxymethylcytidine-5'-diphosphate => 2'-Deoxy-5-hydroxymethylcytidine-5'-triphosphate. 2'-Deoxy-5-hydroxymethylcytidine-5'-diphosphate + ATP <=> 2'-Deoxy-5-hydroxymethylcytidine-5'-triphosphate + ADP (R00139, EC 2.7.4.6). Catalysed by nucleoside-diphosphate kinase: nme4.
Cytidine => CMP. GTP + Cytidine <=> GDP + CMP (R00517, EC 2.7.1.48). Catalysed by uridine kinase: uck2b, uck1, 137793465, uckl1b, uckl1a.
Cytidine => CMP. dATP + Cytidine <=> dADP + CMP (R01548). Catalysed by uridine kinase: uck2b, uck1, 137793465, uckl1b, uckl1a.
Cytidine => CMP. dGTP + Cytidine <=> dGDP + CMP (R02091). Catalysed by uridine kinase: uck2b, uck1, 137793465, uckl1b, uckl1a.
Cytidine => CMP. dCTP + Cytidine <=> dCDP + CMP (R02371). Catalysed by uridine kinase: uck2b, uck1, 137793465, uckl1b, uckl1a.
Cytidine => CMP. dUTP + Cytidine <=> dUDP + CMP (R02372). Catalysed by uridine kinase: uck2b, uck1, 137793465, uckl1b, uckl1a.
CTP => CDP. CTP + H2O <=> CDP + Orthophosphate (R00569, EC 3.6.1.5). Catalysed by apyrase: entpd1, entpd3.
P1,P4-Bis(5'-uridyl) tetraphosphate => UTP. P1,P4-Bis(5'-uridyl) tetraphosphate + H2O <=> UTP + UMP (R00969, EC 3.6.1.17). Catalysed by bis(5'-nucleosidyl)-tetraphosphatase: nudt2 (137796621).
Pseudouridine => Pseudouridine 5'-phosphate. ATP + Pseudouridine <=> ADP + Pseudouridine 5'-phosphate (R03315, EC 2.7.1.83). Catalysed by pseudouridylate synthase / pseudouridine kinase: zgc:136858.

This pathway is Pyrimidine metabolism - Clinocottus analis (woolly sculpin).
KEGG pathway cana00240
Class: Metabolism > Nucleotide metabolism

[Modules complete in this genome]
Pyrimidine degradation, uracil => beta-alanine, thymine => 3-aminoisobutanoate (M00046)
Pyrimidine ribonucleotide biosynthesis, UMP => UDP/UTP,CDP/CTP (M00052)
Pyrimidine deoxyribonucleotide biosynthesis, UDP => dTTP (M00938)
